Organism: Homo sapiens

Components:
- GRID2IP (Delphilin, UniProt A4D2P6)
- FOXO3 (Forkhead box protein O3, UniProt O43524)
- SASH1 (SAM and SH3 domain-containing protein 1, UniProt O94885)
- WEE1 (Wee1-like protein kinase, UniProt P30291)
- FOXO4 (Forkhead box protein O4, UniProt P98177)
- YWHAH (14-3-3 protein eta, UniProt Q04917)
- CRTC1 (CREB-regulated transcription coactivator 1, UniProt Q6UUV9)
- CIC (Protein capicua homolog, UniProt Q96RK0)
- ERRFI1 (ERBB receptor feedback inhibitor 1, UniProt Q9UJM3)

hu.MAP: huMAP3_04051.1
Evidence: machine learning method evidence used in automatic assertion (ECO:0008004)

Complex: Predicted complex CIC-CRTC1-ERRFI1-FOXO3 and others
Complex Portal accession: CPX-21099